A KEGG organism pathway
Organism: Neofusicoccum parvum (Eukaryotes > Fungi > Ascomycetes > Dothideomycetes)
Projected from a reference pathway through KEGG orthologs, so not all of it need apply to this organism.

## Interactions and regulation (reference wiring, genes placed by orthology)
  UCRNP2_307 [RAB5C]/UCRNP2_8654 [RAB5C] binds UCRNP2_6385 [PIK3C3].
  The complex of UCRNP2_1946 [DYNC1H]/UCRNP2_7696 [DYNC1I]/UCRNP2_3854 [DYNC1LI] + UCRNP2_7747 [RAB7A] binds the complex of UCRNP2_10435 [TUBA]/UCRNP2_8011 [TUBA] + UCRNP2_7202 [TUBB]/UCRNP2_2139 [TUBB].
  UCRNP2_10435 [TUBA]/UCRNP2_8011 [TUBA] binds UCRNP2_7202 [TUBB]/UCRNP2_2139 [TUBB].

## Genes
  UCRNP2_3595: putative snare protein syntaxin 18 ufe1 protein [K08492]
  UCRNP2_10233: putative protein transport protein sec22 protein [K08517]
  UCRNP2_307: putative rab gtpase vps21 protein [K07889]
  UCRNP2_8654: putative gtp-binding protein ypt5 protein [K07889]
  UCRNP2_6385: putative phosphoinositide 3-kinase protein [K00914; EC 2.7.1.137]
  UCRNP2_5938: putative vacuolar protein sorting-associated protein 27 protein [K12182]
  UCRNP2_8178: putative vacuolar atp synthase subunit b protein [K02147]
  UCRNP2_2282: putative vacuolar atp synthase subunit c protein [K02148]
  UCRNP2_10032: putative vacuolar atp synthase subunit d protein [K02149]
  UCRNP2_7876: putative vacuolar atp synthase subunit e protein [K02150]
  UCRNP2_4428: putative vacuolar atp synthase subunit f protein [K02151]
  UCRNP2_7910: putative vacuolar atp synthase subunit protein [K02153]
  UCRNP2_1624: putative vacuolar atp synthase 98 kda subunit protein [K02154]
  UCRNP2_10180: putative vacuolar atp synthase subunit d protein [K02146]
  UCRNP2_6166: putative vacuolar atp synthase subunit h protein [K02144]
  UCRNP2_3833: putative vacuolar atpase proteolipid subunit c protein [K02155]
  UCRNP2_9049: putative vacuolar atp synthase 16 kda proteolipid subunit protein [K02155]
  UCRNP2_8373: putative v-atpase proteolipid subunit protein [K03661]
  UCRNP2_7747: putative rab small monomeric gtpase protein [K07897; EC 3.6.5.2]
  UCRNP2_1946: putative dynein heavy chain protein [K10413]
  UCRNP2_7696: putative cytoplasmic dynein 1 intermediate chain 2 protein [K10415]
  UCRNP2_3854: putative dynein light intermediate chain protein [K10416]
  UCRNP2_10435: putative tubulin alpha chain protein [K07374]
  UCRNP2_8011: putative tubulin subunit protein [K07374]
  UCRNP2_7202: putative beta-tubulin protein [K07375]
  UCRNP2_2139: putative beta protein [K07375]
  UCRNP2_1841: putative 1-phosphatidylinositol-3-phosphate 5-kinase protein [K00921; EC 2.7.1.150]
  UCRNP2_480: putative vacuolar sorting receptor protein [K10089]
  UCRNP2_4118: putative nitric oxide synthase protein [K13240; EC 1.14.13.39]
  UCRNP2_5994: putative protein transport protein sec61 alpha protein [K10956]
  UCRNP2_2450: putative translocon protein [K09481]
  UCRNP2_7120: putative translocation complex subunit sss1 protein [K07342]
  UCRNP2_2997: putative calnexin protein [K08054]
  UCRNP2_5073: putative nadph oxidase isoform 2 protein [K21421; EC 1.-.-.-]
  UCRNP2_8623: putative rho gtpase protein [K04392]

Name of this pathway: Phagosome - Neofusicoccum parvum
KEGG pathway npa04145
Class: Cellular Processes > Transport and catabolism
